Organism: Paenibacillus sacheonensis. Proteins placed by automatic annotation (unreviewed entries).

Sub-pathway: sirohydrochlorin from precorrin-2
Step 1 of 1: precorrin-2 dehydrogenase (EC 1.3.1.76). Genes: GT003_02480 (A0A7X4YK82)
  precorrin-2 + NAD(+) = sirohydrochlorin + NADH + 2 H(+) [RHEA:15613]

Pathway: siroheme biosynthesis (porphyrin-containing compound metabolism) in Paenibacillus sacheonensis.
